Organism: Oryza sativa ssp. japonica
Source: MapMan bin assignment (PLAZA 5.0)

Acetyl-CoA C-acyltransferase (2):
- LOC4326136 (acetyl-CoA acetyltransferase 2)
- LOC4346520 (acetyl-CoA acetyltransferase 2)

3-hydroxy-3-methylglutaryl-CoA synthase (3):
- LOC4346215 (hydroxymethylglutaryl-CoA synthase)
- LOC4331418 (hydroxymethylglutaryl-CoA synthase)
- LOC4347614 (hydroxymethylglutaryl-CoA synthase)

3-hydroxy-3-methylglutaryl-CoA reductase (2):
LOC4346017, LOC4347443

Kinase (1):
- LOC4348331 (mevalonate kinase)

Phosphomevalonate kinase (1):
- LOC4332275 (phosphomevalonate kinase, peroxisomal)

Diphosphate decarboxylase (2):
- LOC4328034 (diphosphomevalonate decarboxylase 2)
- LOC112936091 (diphosphomevalonate decarboxylase 2)

Isopentenyl diphosphate isomerase (2):
- LOC4338791 (isopentenyl-diphosphate Delta-isomerase I)
- LOC4343523 (isopentenyl-diphosphate Delta-isomerase I)

MapMan bin: Secondary metabolism > terpenoids > mevalonate pathway
Identifier: 9.1.1
Parent bin: Secondary metabolism > terpenoids
Child terms with annotated genes: Secondary metabolism > terpenoids > mevalonate pathway > acetyl-CoA C-acyltransferase (2); Secondary metabolism > terpenoids > mevalonate pathway > 3-hydroxy-3-methylglutaryl-CoA synthase (3); Secondary metabolism > terpenoids > mevalonate pathway > 3-hydroxy-3-methylglutaryl-CoA reductase (2); Secondary metabolism > terpenoids > mevalonate pathway > mevalonate kinase (1); Secondary metabolism > terpenoids > mevalonate pathway > phosphomevalonate kinase (1); Secondary metabolism > terpenoids > mevalonate pathway > mevalonate diphosphate decarboxylase (2); Secondary metabolism > terpenoids > mevalonate pathway > isopentenyl diphosphate isomerase (2)
